XMP biosynthesis via de novo pathway in Sulfurisoma sediminicola

Class: Purine metabolism. Proteins placed by automatic annotation (unreviewed entries).

Sub-pathway: XMP from IMP
Step 1 of 1: IMP dehydrogenase (EC 1.1.1.205). Genes: guaB (DFR35_2905, A0A497X7Z8)
  IMP + NAD(+) + H2O = XMP + NADH + H(+) [RHEA:11708]
